Organism: Brachypodium distachyon
Source: MapMan bin assignment (PLAZA 5.0)

Genes assigned to this bin (3):
- LOC100829820 (polypyrimidine tract-binding protein homolog 1)
- LOC100836521 (polypyrimidine tract-binding protein homolog 1)
- LOC100846907 (polypyrimidine tract-binding protein homolog 1)

MapMan bin: RNA processing > pre-mRNA splicing > spliceosome-associated non-snRNP factor activities > splicing factor (PTB)
Identifier: 16.2.6.7
Parent bin: RNA processing > pre-mRNA splicing > spliceosome-associated non-snRNP factor activities
